# O-Antigen repeat unit biosynthesis - Paenibacillus lautus
KEGG pathway plw00542
Organism: Paenibacillus lautus (Prokaryotes > Bacteria > Bacilli > Paenibacillus)
Genes are placed on KEGG's reference pathway by orthology. The organism may not use every step.
Class: Metabolism > Glycan biosynthesis and metabolism

Genes:
- D5F53_00405: undecaprenyl/decaprenyl-phosphate alpha-N-acetylglucosaminyl 1-phosphate transferase [K02851; EC 2.7.8.33, 2.7.8.35]
